Acetyl-CoA biosynthesis in Vineibacter terrae

Class: Metabolic intermediate biosynthesis. Proteins placed by automatic annotation (unreviewed entries).

Sub-pathway: acetyl-CoA from acetate
Step 1 of 2: acetate kinase (EC 2.7.2.1). Genes: ackA (FHP25_13445, A0A5C8PP70)
  acetate + ATP = acetyl phosphate + ADP [RHEA:11352]
